One subsystem of EMBL GEMs Colwellia piezophila ATCC BAA 637, a genome-scale metabolic model of Colwellia piezophila ATCC BAA 637: 3 reactions and 1 gene.
The model file names no subsystems; reactions are grouped by the subsystem or pathway that their identifiers have in BiGG, VMH, KEGG or MetaCyc, so a group may be only a fragment of its pathway.

1. Benzoylsuccinyl-CoA thiolase
   Coenzyme A + 4 H+ + O-Succinylbenzoyl-CoA ⇌ Succinyl-CoA + Benzoyl-CoA  (cytosol)

2. Succinyl:benzoate CoA transferase
   4 H+ + Succinyl-CoA + Benzoate ⇌ Succinate + Benzoyl-CoA  (cytosol)
   Genes: WP_019029859.1

3. Succinyl:4-hydroxybenzoate CoA transferase
   4-Hydroxybenzoate + Succinyl-CoA ⇌ Succinate + 4 hydroxybenoyl CoA  (cytosol)
   Genes: WP_019029859.1

Subsystem: Aromatic Compound degradation